Lipid metabolism > sphingolipid biosynthesis > sphingoid long-chain base phosphate phosphatase
Carpinus fangiana, MapMan bin assignment (PLAZA 5.0)

Identifier: 5.4.9
Parent bin: Lipid metabolism > sphingolipid biosynthesis

Genes assigned to this bin (2):
- Cfa025525
- Cfa020124
